RNA processing > RNA modification > tRNA methylation > TRM9-TRM112 tRNA uridine-methyltransferase complex > component TRM112
Capsicum annuum, MapMan bin assignment (PLAZA 5.0)

Identifier: 16.5.7.4.2
Parent bin: RNA processing > RNA modification > tRNA methylation > TRM9-TRM112 tRNA uridine-methyltransferase complex

Genes assigned to this bin (1):
- CAN.G101.27
